1,4-dihydroxy-2-naphthoate biosynthesis in Hyella patelloides LEGE 07179

Class: Quinol/quinone metabolism. Proteins placed by automatic annotation (unreviewed entries).

Sub-pathway: 1,4-dihydroxy-2-naphthoate from chorismate
Step 2 of 7: 2-succinyl-5-enolpyruvyl-6-hydroxy-3-cyclohexene-1-carboxylic-acid synthase (EC 2.2.1.9). Genes: menD (H1P_1780006, A0A563VNV5)
  isochorismate + 2-oxoglutarate + H(+) = 5-enolpyruvoyl-6-hydroxy-2-succinyl-cyclohex-3-ene-1-carboxylate + CO2 [RHEA:25593]
Step 6 of 7: 1,4-dihydroxy-2-naphthoyl-CoA synthase (EC 4.1.3.36). Genes: menB (H1P_1000002, A0A563VIW4)
  2-succinylbenzoyl-CoA + H(+) = 1,4-dihydroxy-2-naphthoyl-CoA + H2O [RHEA:26562]
